Isopentenyl diphosphate biosynthesis via DXP pathway in Rhodovulum imhoffii

Class: Isoprenoid biosynthesis. Proteins placed by automatic annotation (unreviewed entries).

Sub-pathway: isopentenyl diphosphate from 1-deoxy-D-xylulose 5-phosphate
Step 1 of 6: 1-deoxy-D-xylulose-5-phosphate reductoisomerase (EC 1.1.1.267). Genes: dxr (C8N32_105131, A0A2T5BTR8)
  2-C-methyl-D-erythritol 4-phosphate + NADP(+) = 1-deoxy-D-xylulose 5-phosphate + NADPH + H(+) [RHEA:13717]
Step 3 of 6: 4-(cytidine 5'-diphospho)-2-C-methyl-D-erythritol kinase (EC 2.7.1.148). Genes: ispE (C8N32_104196, A0A2T5BUE9)
  4-CDP-2-C-methyl-D-erythritol + ATP = 4-CDP-2-C-methyl-D-erythritol 2-phosphate + ADP + H(+) [RHEA:18437]
Step 4 of 6: 2-C-methyl-D-erythritol 2,4-cyclodiphosphate synthase (EC 4.6.1.12); 2-C-methyl-D-erythritol 4-phosphate cytidylyltransferase (EC 2.7.7.60). Genes: ispDF (C8N32_10532, A0A2T5BTA1)
  4-CDP-2-C-methyl-D-erythritol 2-phosphate = 2-C-methyl-D-erythritol 2,4-cyclic diphosphate + CMP [RHEA:23864]
  2-C-methyl-D-erythritol 4-phosphate + CTP + H(+) = 4-CDP-2-C-methyl-D-erythritol + diphosphate [RHEA:13429]
Step 5 of 6: (E)-4-hydroxy-3-methylbut-2-enyl-diphosphate synthase (flavodoxin) (EC 1.17.7.3). Genes: ispG (C8N32_102209, A0A2T5BVT5)
  (2E)-4-hydroxy-3-methylbut-2-enyl diphosphate + oxidized [flavodoxin] + H2O + 2 H(+) = 2-C-methyl-D-erythritol 2,4-cyclic diphosphate + reduced [flavodoxin] [RHEA:43604]
Step 6 of 6: 4-hydroxy-3-methylbut-2-enyl diphosphate reductase (EC 1.17.7.4). Genes: ispH (C8N32_10373, A0A2T5BUM6)
  dimethylallyl diphosphate + 2 oxidized [2Fe-2S]-[ferredoxin] + H2O = (2E)-4-hydroxy-3-methylbut-2-enyl diphosphate + 2 reduced [2Fe-2S]-[ferredoxin] + 2 H(+) [RHEA:24825]
  isopentenyl diphosphate + 2 oxidized [2Fe-2S]-[ferredoxin] + H2O = (2E)-4-hydroxy-3-methylbut-2-enyl diphosphate + 2 reduced [2Fe-2S]-[ferredoxin] + 2 H(+) [RHEA:24488]
